Organism: Allium sativum
Source: MapMan bin assignment (PLAZA 5.0)

Genes assigned to this bin (2):
- Asa3G04634
- Asa7G02470

MapMan bin: RNA biosynthesis > RNA polymerase II-dependent transcription > transcription initiation > TFIIh basal transcription factor complex > CAK kinase module > scaffolding component TFB3
Identifier: 15.3.3.5.2.3
Parent bin: RNA biosynthesis > RNA polymerase II-dependent transcription > transcription initiation > TFIIh basal transcription factor complex > CAK kinase module
